Methionine biosynthesis in Natrinema J7-2

Genome GCF_000281695.1 (Euryarchaeota); 6 of 10 orthologous groups present.

- ThrA, Homoserine dehydrogenase (COG0460; EC 1.1.1.3): NJ7G_RS10055 (WP_014864410.1, 315 aa)
  (1) L-homoserine + NAD(+) = L-aspartate 4-semialdehyde + NADH + H(+). (2) L-homoserine + NADP(+) = L-aspartate 4-semialdehyde + NADPH + H(+)
- MetC, Cystathionine gamma-synthase (COG0626; EC 2.5.1.48): NJ7G_RS04975 (WP_014863433.1, 388 aa)
  O-succinyl-L-homoserine + L-cysteine = L,L-cystathionine + succinate + H(+)
- MET2, Homoserine O-acetyltransferase (COG2021; EC 2.3.1.31): NJ7G_RS02390 (WP_014862966.1, 401 aa)
  L-homoserine + acetyl-CoA = O-acetyl-L-homoserine + CoA
- MET17, O-acetylhomoserine sulfhydrylase (COG2873; EC 2.5.1.49): NJ7G_RS02395 (WP_014862967.1, 469 aa), NJ7G_RS16405 (WP_014865538.1, 430 aa)
  O-acetyl-L-homoserine + methanethiol = L-methionine + acetate + H(+)
- MetE, Methionine synthase II (cobalamin-independent) (COG0620; EC 2.1.1.14): NJ7G_RS05020 (WP_049888492.1, 334 aa), NJ7G_RS05025 (WP_014863440.1, 358 aa)
  5-methyltetrahydropteroyltri-L-glutamate + L-homocysteine = tetrahydropteroyltri-L-glutamate + L-methionine
- MetK2, Archaeal S-adenosylmethionine synthetase (COG1812; EC 2.5.1.6): NJ7G_RS14435 (WP_014865211.1, 401 aa)
  L-methionine + ATP + H2O = S-adenosyl-L-methionine + phosphate + diphosphate
Not found in this genome: MetA (COG1897), MetH1 (COG0646), MetH2 (COG1410), MetK (COG0192)
